A KEGG organism pathway
Organism: Kosakonia oryzae (Prokaryotes > Bacteria > Enterobacteria > Kosakonia)
Genes are placed on KEGG's reference pathway by orthology. The organism may not use every step.

Reactions
* sn-Glycerol 3-phosphate <=> Glycerone phosphate. sn-Glycerol 3-phosphate + NAD+ <=> Glycerone phosphate + NADH + H+ (R00842, EC 1.1.1.94). Catalysed by glycerol-3-phosphate dehydrogenase (NAD(P)+): gpsA (AWR26_00630).
* sn-Glycerol 3-phosphate <=> Glycerone phosphate. sn-Glycerol 3-phosphate + NADP+ <=> Glycerone phosphate + NADPH + H+ (R00844, EC 1.1.1.94). Catalysed by glycerol-3-phosphate dehydrogenase (NAD(P)+): gpsA.
* sn-Glycerol 3-phosphate <=> Glycerone phosphate. sn-Glycerol 3-phosphate + FAD <=> Glycerone phosphate + FADH2 (R00848, EC 1.1.5.3). Catalysed by glycerol-3-phosphate dehydrogenase: glpD (AWR26_01660), glpA (AWR26_08210); glycerol-3-phosphate dehydrogenase subunit B: glpB (AWR26_08205); glycerol-3-phosphate dehydrogenase subunit C: glpC (AWR26_08200).

The pathway described above: Glycerophospholipid metabolism - Kosakonia oryzae
KEGG pathway kor00564
Class: Metabolism > Lipid metabolism

Modules complete in this genome
* Phosphatidylethanolamine (PE) biosynthesis, PA => PS => PE (M00093)
